Coenzyme A biosynthesis in candidate division MSBL1 archaeon SCGC-AAA382A13

Class: Cofactor biosynthesis. Proteins placed by automatic annotation (unreviewed entries).

Sub-pathway: CoA from (R)-pantothenate
Step 4 of 5: pantetheine-phosphate adenylyltransferase (EC 2.7.7.3). Genes: coaD (AKJ50_02230, A0A133VDU3)
  (R)-4'-phosphopantetheine + ATP + H(+) = 3'-dephospho-CoA + diphosphate [RHEA:19801]

Not placed at a step:
Member: GTP-dependent dephospho-CoA kinase (EC 2.7.1.237). Genes: AKJ50_01860 (A0A133VEU5)
  3'-dephospho-CoA + GTP = GDP + CoA + H(+) [RHEA:61156]
